A KEGG organism pathway
Organism: Campylobacter coli RM1875 (Prokaryotes > Bacteria > Campylobacterota > Campylobacter)
The steps and any description are KEGG's general ones. This genome's genes are matched to them by orthology.

Reactions:
  di-trans,poly-cis-Undecaprenyl diphosphate => di-trans,poly-cis-Undecaprenyl phosphate. di-trans,poly-cis-Undecaprenyl diphosphate + H2O <=> di-trans,poly-cis-Undecaprenyl phosphate + Orthophosphate (R05627, EC 3.6.1.27). Catalysed by undecaprenyl-diphosphatase: YSQ_08835.

Name of this pathway: Teichoic acid biosynthesis - Campylobacter coli RM1875
KEGG pathway ccf00552
Class: Metabolism > Glycan biosynthesis and metabolism
